Arginine and proline metabolism in Vibrio halioticoli
Subsystem of 71388.4 (emmamglass/ProbioticsAndWomensHealth), a genome-scale metabolic model of Vibrio halioticoli. It holds 38 reactions and 40 genes.
The model file names no subsystems; reactions are grouped by the subsystem or pathway that their identifiers have in BiGG, VMH, KEGG or MetaCyc, so a group may be only a fragment of its pathway.
The model names genes by KEGG entries, such as thap:FNC98_14065. These are probably homologs, not this organism's own genes.

1. L-erythro-4-Hydroxyglutamate:NAD+ oxidoreductase, EC 1.5.1.12, 1.5.99.8
   4-Hydroxy-L-glutamate + NADH + 2 H+ <-> L-4-Hydroxyglutamatesemialdehyde + H2O + NAD  (cytosol)
   Genes: thap:FNC98_14065 or vbr:A6E01_13120

2. Succinyl-Coa:L-Arginine N2-Succinyltransferase, EC 2.3.1.109
   L-Arginine + Succinyl-CoA -> CoA + H+ + N2-Succinyl-L-arginine  (cytosol)
   Genes: vbr:A6E01_01135 or vbr:A6E01_13215

3. N2-Succinyl-L-Arginine Iminohydrolase (Decarboxylating), EC 2.6.1.69, 3.5.3.23
   N2-Succinyl-L-arginine + 2 H2O + 2 H+ -> 2 NH3 + N2-Succinyl-L-ornithine + CO2  (cytosol)
   Genes: vbr:A6E01_13210

4. N-Succinyl-L-Glutamate 5-Semialdehyde:Nad+ Oxidoreductase, EC 1.2.1.-, 1.2.1.71
   N-Succinyl-L-glutamate 5-semialdehyde + H2O + NAD <-> N-Succinyl-L-glutamate + NADH + 2 H+  (cytosol)
   Genes: vbr:A6E01_01140

5. N-Succinyl-L-Glutamate Amidohydrolase, EC 3.5.1.96
   H2O + N-Succinyl-L-glutamate <-> L-Glutamate + Succinate  (cytosol)
   Genes: vbr:A6E01_06230

6. L-Glutamate 5-semialdehyde:NAD+ oxidoreductase, EC 1.2.1.88, 1.5.1.12
   L-Glutamate5-semialdehyde + H2O + NAD <-> NADH + L-Glutamate + 2 H+  (cytosol)
   Genes: thap:FNC98_14065 or vbr:A6E01_13120

7. Amino-Acid N-Acetyltransferase, EC 2.3.1.1
   Acetyl-CoA + L-Glutamate -> N-Acetyl-L-glutamate + CoA + H+  (cytosol)
   Genes: vbr:A6E01_03050 or rry:C1O28_11340 or rbn:RBXJA2T_00809 or noe:CLI64_26145 or vbr:A6E01_01040 or dsy:DSY1415

8. ACETYLGLUTKIN-RXN, EC 2.7.2.8
   ATP + N-Acetyl-L-glutamate <-> n-acetylglutamyl-phosphate + ADP  (cytosol)
   Genes: vbr:A6E01_01030

9. N-Acetyl-G-Glutamyl-Phosphate Reductase, Irreversible, Mitochondrial, EC 1.2.1.38
   NADPH + H+ + n-acetylglutamyl-phosphate <-> NADP + Phosphate + 2-Acetamido-5-oxopentanoate  (cytosol)
   Genes: vbr:A6E01_01025

10. 2-N-acetyl-L-ornithine:2-oxoglutarate 5-aminotransferase, EC 2.6.1.11
   N-Acetylornithine + 2-Oxoglutarate <-> 2-Acetamido-5-oxopentanoate + L-Glutamate  (cytosol)
   Genes: vbr:A6E01_01130

11. L-erythro-4-Hydroxyglutamate:2-oxoglutarate aminotransferase, EC 2.6.1.1, 2.6.1.23
   (2S,4R)-2-amino-4-hydroxypentanedioate + 2-Oxoglutarate <-> (2R)-2-hydroxy-4-oxopentanedioate + L-Glutamate  (cytosol)
   Genes: vbr:A6E01_16095

12. ATP-L-glutamate 5-phosphotransferase, EC 2.7.2.11
   ATP + L-Glutamate <-> L-Glutamyl 5-phosphate + ADP  (cytosol)
   Genes: vbr:A6E01_09910

13. Glutamate-5-Semialdehyde Dehydrogenase, Glyoxysome, EC 1.2.1.41
   NADPH + H+ + L-Glutamyl 5-phosphate -> NADP + Phosphate + L-Glutamate5-semialdehyde  (cytosol)
   Genes: vbr:A6E01_09905

14. 4-Aminobutyraldehyde:NAD+ oxidoreductase, EC 1.2.1.3
   4-Aminobutanal + H2O + NADP <-> NADPH + 2 H+ + GABA  (cytosol)
   Genes: bxe:Bxe_A0172

15. 1-pyrroline dehydrogenase, EC 1.2.1.-, 1.2.1.19, 1.2.1.3
   H2O + NAD + 4-Aminobutanal <-> NADH + 2 H+ + GABA  (cytosol)
   Genes: bxe:Bxe_A0172

16. HPROa, EC 1.5.1.2
   trans-4-Hydroxy-L-proline + NAD <-> 3-Hydroxy-L-1-pyrroline-5-carboxylate + NADH + 2 H+  (cytosol)
   Genes: aka:TKWG_11425 or vbr:A6E01_11085

17. L-hydroxyproline dehydrogenase (NADP), EC 1.5.1.2
   NADP + trans-4-Hydroxy-L-proline <-> NADPH + 2 H+ + 3-Hydroxy-L-1-pyrroline-5-carboxylate  (cytosol)
   Genes: aka:TKWG_11425 or vbr:A6E01_11085

18. rxn05124, EC 1.4.3.-, 1.4.3.M3
   gamma-L-Glutamylputrescine + H2O + O2 -> gamma-glutamyl-gamma-butyraldehyde + NH3 + H2O2  (cytosol)
   Genes: pvd:CFBP1590_0210

19. 4-Guanidinobutanamide amidohydrolase, EC 3.5.1.4
   4-Guanidinobutanamide + H2O -> 4-Guanidinobutanoate + NH3  (cytosol)
   Genes: lagg:B0E33_10030 or bbe:BBR47_52900

20. trans-4-Hydroxy-L-proline 2-epimerase, EC 5.1.1.8
   trans-4-Hydroxy-L-proline <-> cis-4-Hydroxy-D-proline  (cytosol)
   Genes: rba:RB2078

21. Urea:carbon-dioxide ligase (ADP-forming), EC 6.3.4.6
   ATP + Urea + H2CO3 <-> ADP + Phosphate + H+ + Allophanate  (cytosol)
   Genes: htq:FRZ44_06530

22. Urea-1-carboxylate amidohydrolase, EC 3.5.1.54
   Allophanate + H2O + 3 H+ -> 2 CO2 + 2 NH3  (cytosol)
   Genes: ndp:E2C04_14660 or rsp:RSP_3449

23. Carboxynorspermidine:Nadp+ Oxidoreductase, EC 1.5.1.-, 1.5.1.43
   1,3-Propanediamine + NADPH + H+ + L-Aspartate4-semialdehyde <-> (2S)-2-amino-4-[(3-aminopropyl)amino]butanoate + H2O + NADP  (cytosol)
   Genes: vbr:A6E01_05850

24. carboxynorspermidine carboxy-lyase (norspermidine-forming), EC 4.1.1.-, 4.1.1.96
   (2S)-2-amino-4-[(3-aminopropyl)amino]butanoate + H+ -> Bis(3-aminopropyl)amine + CO2  (cytosol)
   Genes: vbr:A6E01_05855

25. N-acetyl-L-citrulline amidohydrolase, EC 3.5.1.16
   N-Acetyl-L-citrulline + H2O <-> Acetate + Citrulline  (cytosol)
   Genes: vbr:A6E01_01020

26. 2-N-acetyl-L-ornithine amidohydrolase, EC 3.5.1.14, 3.5.1.16
   H2O + N-Acetylornithine <-> Acetate + Ornithine  (cytosol)
   Genes: vbr:A6E01_01020

27. Ornithine Decarboxylase, EC 4.1.1.17
   Ornithine + H+ -> CO2 + Putrescine  (cytosol)
   Genes: nsh:GXM_10276

28. Acetyl-Coa:Putrescine N-Acetyltransferase, EC 2.3.1.57
   Putrescine + Acetyl-CoA -> N-Acetylputrescine + CoA + H+  (cytosol)
   Genes: nac:AQV86_03820 or fnu:FN1057

29. N-Acetylputrescine:oxygen, EC 1.4.3.4
   H2O + O2 + N-Acetylputrescine -> NH3 + H2O2 + N4-Acetylaminobutanal  (cytosol)
   Genes: exm:U719_08310

30. N4-Acetylaminobutanal:NAD+ oxidoreductase, EC 1.2.1.3
   N4-Acetylaminobutanal + H2O + NAD <-> 4-Acetamidobutanoate + NADH + 2 H+  (cytosol)
   Genes: bxe:Bxe_A0172

31. Carboxyspermidine:Nadp+ Oxidoreductase, EC 1.5.1.-, 1.5.1.43
   NADPH + H+ + Putrescine + L-Aspartate4-semialdehyde <-> (2S)-2-amino-5-[(3-aminopropyl)amino]pentanoate + H2O + NADP  (cytosol)
   Genes: vbr:A6E01_05850

32. carboxyspermidine carboxy-lyase (spermidine-forming), EC 4.1.1.-, 4.1.1.96
   (2S)-2-amino-5-[(3-aminopropyl)amino]pentanoate + H+ -> Spermidine + CO2  (cytosol)
   Genes: vbr:A6E01_05855

33. L-Ornithine Ammonia-Lyase (Cyclizing; L-Proline-Forming), EC 4.3.1.12
   Ornithine -> L-Proline + NH3  (cytosol)
   Genes: lib:E4T55_13080

34. 1-pyrroline-5-carboxylate reductase, EC 1.5.1.2
   L-Proline + NADP <-> NADPH + 2 H+ + 1-Pyrroline-5-carboxylate  (cytosol)
   Genes: aka:TKWG_11425 or vbr:A6E01_11085

35. 1-pyrroline-5-carboxylate reductase, EC 1.5.1.2
   NAD + L-Proline <-> NADH + 2 H+ + 1-Pyrroline-5-carboxylate  (cytosol)
   Genes: aka:TKWG_11425 or vbr:A6E01_11085

36. Carbamoyl-phosphate:L-ornithine carbamoyltransferase, EC 2.1.3.3
   Ornithine + Carbamoylphosphate -> Phosphate + H+ + Citrulline  (cytosol)
   Genes: vbr:A6E01_11355

37. Creatinine iminohydrolase, EC 3.5.4.1, 3.5.4.21
   Creatinine + H2O + H+ <-> N-Methylhydantoin + NH3  (cytosol)
   Genes: vbr:A6E01_13760

38. N-Methylimidazolidine-2,4-dione amidohydrolase (ATP-hydrolysing), EC 3.5.2.14
   2 H2O + ATP + N-Methylhydantoin -> N-Carbamoylsarcosine + ADP + Phosphate + 2 H+  (cytosol)
   Genes: dwd:DSCW_20660

Genes: vbr:A6E01_13210, thap:FNC98_14065, vbr:A6E01_13120, vbr:A6E01_01135, vbr:A6E01_13215, vbr:A6E01_03050, rry:C1O28_11340, rbn:RBXJA2T_00809, noe:CLI64_26145, vbr:A6E01_01040, dsy:DSY1415, vbr:A6E01_01140, nac:AQV86_03820, fnu:FN1057, vbr:A6E01_01030, nsh:GXM_10276, bxe:Bxe_A0172, aka:TKWG_11425, vbr:A6E01_11085, vbr:A6E01_01130, vbr:A6E01_06230, ndp:E2C04_14660, rsp:RSP_3449, lib:E4T55_13080, vbr:A6E01_11355, vbr:A6E01_16095, pvd:CFBP1590_0210, vbr:A6E01_09910, lagg:B0E33_10030, bbe:BBR47_52900, vbr:A6E01_09905, vbr:A6E01_05855, rba:RB2078, htq:FRZ44_06530, vbr:A6E01_05850, exm:U719_08310, vbr:A6E01_01025, vbr:A6E01_01020, vbr:A6E01_13760, dwd:DSCW_20660